Ubiquinone and other terpenoid-quinone biosynthesis - Serratia marcescens WW4
KEGG pathway smw00130
Organism: Serratia marcescens WW4 (Prokaryotes > Bacteria > Enterobacteria > Serratia)
Genes are placed on KEGG's reference pathway by orthology. The organism may not use every step.
Class: Metabolism > Metabolism of cofactors and vitamins

[Ubiquinone biosynthesis, prokaryotes, chorismate (+ polyprenyl-PP) => ubiquinol (module M00117, complete in this genome)]
Step 1: Chorismate <=> 4-Hydroxybenzoate. 4-Hydroxybenzoate + Pyruvate <=> Chorismate (R01302, EC 4.1.3.40). Catalysed by chorismate lyase: ubiC (SMWW4_v1c44320).
Step 2: 4-Hydroxybenzoate + all-trans-Polyprenyl diphosphate => 4-Hydroxy-3-polyprenylbenzoate. all-trans-Polyprenyl diphosphate + 4-Hydroxybenzoate <=> 4-Hydroxy-3-polyprenylbenzoate + Diphosphate (R05000, EC 2.5.1.39). Catalysed by 4-hydroxybenzoate polyprenyltransferase: ubiA (SMWW4_v1c44310).
Step 3: 4-Hydroxy-3-polyprenylbenzoate => 2-Polyprenylphenol. 2-Polyprenylphenol + CO2 <=> 4-Hydroxy-3-polyprenylbenzoate (R04985, EC 4.1.1.98). Catalysed by 4-hydroxy-3-polyprenylbenzoate decarboxylase: ubiD (SMWW4_v1c02600); flavin prenyltransferase: SMWW4_v1c05420, ubiX (SMWW4_v1c34420).
Step 4: 2-Polyprenylphenol => 2-Polyprenyl-6-hydroxyphenol. 2-Polyprenylphenol + NADPH + H+ + Oxygen <=> 2-Polyprenyl-6-hydroxyphenol + NADP+ + H2O (R08768, EC 1.14.13.240). Catalysed by 2-polyprenylphenol 6-hydroxylase: SMWW4_v1c40290.
Step 5: 2-Polyprenyl-6-hydroxyphenol => 2-Polyprenyl-6-methoxyphenol. 2-Polyprenyl-6-hydroxyphenol + S-Adenosyl-L-methionine <=> 2-Polyprenyl-6-methoxyphenol + S-Adenosyl-L-homocysteine (R08769, EC 2.1.1.222). Catalysed by 2-polyprenyl-6-hydroxyphenyl methylase / 3-demethylubiquinone-9 3-methyltransferase: ubiG (SMWW4_v1c33780).
Step 6: 2-Polyprenyl-6-methoxyphenol => 2-Methoxy-6-all-trans-polyprenyl-1,4-benzoquinol. 2-Polyprenyl-6-methoxyphenol + Oxygen <=> 2-Methoxy-6-all-trans-polyprenyl-1,4-benzoquinol + H2O (R12658, EC 1.14.13.-). Catalysed by 2-octaprenyl-6-methoxyphenol hydroxylase: ubiH (SMWW4_v1c40300).
Step 7: 2-Methoxy-6-all-trans-polyprenyl-1,4-benzoquinol => 5-Methoxy-2-methyl-3-(all-trans-polyprenyl)benzene-1,4-diol. S-Adenosyl-L-methionine + 2-Methoxy-6-all-trans-polyprenyl-1,4-benzoquinol <=> S-Adenosyl-L-homocysteine + 5-Methoxy-2-methyl-3-(all-trans-polyprenyl)benzene-1,4-diol (R09737, EC 2.1.1.201). Catalysed by demethylmenaquinone methyltransferase / 2-methoxy-6-polyprenyl-1,4-benzoquinol methylase: ubiE (SMWW4_v1c02500).
Step 8: 5-Methoxy-2-methyl-3-(all-trans-polyprenyl)benzene-1,4-diol => 3-Demethylubiquinol. 5-Methoxy-2-methyl-3-(all-trans-polyprenyl)benzene-1,4-diol + Reduced acceptor + Oxygen <=> 3-Demethylubiquinol + Acceptor + H2O (R12067, EC 1.14.99.60). Catalysed by 3-demethoxyubiquinol 3-hydroxylase: ubiF (SMWW4_v1c11890).
Step 9: 3-Demethylubiquinol => Ubiquinol. S-Adenosyl-L-methionine + 3-Demethylubiquinol <=> S-Adenosyl-L-homocysteine + Ubiquinol (R12657, EC 2.1.1.64). Catalysed by 2-polyprenyl-6-hydroxyphenyl methylase / 3-demethylubiquinone-9 3-methyltransferase: ubiG.

[Ubiquinone biosynthesis, O2-independent, prokaryotes, chorismate (+ polyprenyl-PP) => ubiquinol (module M00989, complete in this genome)]
Step 1: Chorismate <=> 4-Hydroxybenzoate. Reaction R01302 (ubiC), as in step 1 of module M00117.
Step 2: 4-Hydroxybenzoate + all-trans-Polyprenyl diphosphate => 4-Hydroxy-3-polyprenylbenzoate. Reaction R05000 (ubiA), as in step 2 of module M00117.
Step 3: 4-Hydroxy-3-polyprenylbenzoate => 2-Polyprenylphenol. Reaction R04985 (ubiD, SMWW4_v1c05420, ubiX), as in step 3 of module M00117.
Step 4: 2-Polyprenylphenol => 2-Polyprenyl-6-hydroxyphenol. 2-Polyprenylphenol + Prephenate + Acceptor <=> 2-Polyprenyl-6-hydroxyphenol + Phenylpyruvate + CO2 + Reduced acceptor (R13439, EC 1.97.1.15). Catalysed by 2-(all-trans-polyprenyl)phenol 6-hydroxylase (prephenate) UbiU: yhbU (SMWW4_v1c04460); 2-(all-trans-polyprenyl)phenol 6-hydroxylase (prephenate) UbiV: yhbV (SMWW4_v1c04450).
Step 5: 2-Polyprenyl-6-hydroxyphenol => 2-Polyprenyl-6-methoxyphenol. Reaction R08769 (ubiG), as in step 5 of module M00117.
Step 6: 2-Polyprenyl-6-methoxyphenol => 2-Methoxy-6-all-trans-polyprenyl-1,4-benzoquinol. 2-Polyprenyl-6-methoxyphenol + Prephenate + Acceptor <=> 2-Methoxy-6-all-trans-polyprenyl-1,4-benzoquinol + Phenylpyruvate + CO2 + Reduced acceptor (R13440, EC 1.97.1.15). Catalysed by 2-(all-trans-polyprenyl)phenol 6-hydroxylase (prephenate) UbiU: yhbU; 2-(all-trans-polyprenyl)phenol 6-hydroxylase (prephenate) UbiV: yhbV.
Step 7: 2-Methoxy-6-all-trans-polyprenyl-1,4-benzoquinol => 5-Methoxy-2-methyl-3-(all-trans-polyprenyl)benzene-1,4-diol. Reaction R09737 (ubiE), as in step 7 of module M00117.
Step 8: 5-Methoxy-2-methyl-3-(all-trans-polyprenyl)benzene-1,4-diol => 3-Demethylubiquinol. 5-Methoxy-2-methyl-3-(all-trans-polyprenyl)benzene-1,4-diol + Prephenate + Acceptor <=> 3-Demethylubiquinol + Phenylpyruvate + CO2 + Reduced acceptor (R13441, EC 1.97.1.15). Catalysed by 2-(all-trans-polyprenyl)phenol 6-hydroxylase (prephenate) UbiU: yhbU; 2-(all-trans-polyprenyl)phenol 6-hydroxylase (prephenate) UbiV: yhbV.
Step 9: 3-Demethylubiquinol => Ubiquinol. Reaction R12657 (ubiG), as in step 9 of module M00117.

[Menaquinone biosynthesis, chorismate (+ polyprenyl-PP) => menaquinol (module M00116, partly present)]
Step 1: Chorismate <=> Isochorismate (R01717, EC 5.4.4.2). Catalysed by isochorismate synthase: entC (SMWW4_v1c03150), SMWW4_v1c32080.
Step 2: Isochorismate => 2-Succinyl-5-enolpyruvyl-6-hydroxy-3-cyclohexene-1-carboxylate. Isochorismate + 2-Oxoglutarate <=> 2-Succinyl-5-enolpyruvyl-6-hydroxy-3-cyclohexene-1-carboxylate + CO2 (R08165, EC 2.2.1.9). Catalysed by 2-succinyl-5-enolpyruvyl-6-hydroxy-3-cyclohexene-1-carboxylate synthase: menD (SMWW4_v1c33930).
Step 3: 2-Succinyl-5-enolpyruvyl-6-hydroxy-3-cyclohexene-1-carboxylate => (1R,6R)-6-Hydroxy-2-succinylcyclohexa-2,4-diene-1-carboxylate. 2-Succinyl-5-enolpyruvyl-6-hydroxy-3-cyclohexene-1-carboxylate <=> (1R,6R)-6-Hydroxy-2-succinylcyclohexa-2,4-diene-1-carboxylate + Pyruvate (R08166, EC 4.2.99.20). Catalysed by 2-succinyl-6-hydroxy-2,4-cyclohexadiene-1-carboxylate synthase: menH (SMWW4_v1c33920).
Step 4: (1R,6R)-6-Hydroxy-2-succinylcyclohexa-2,4-diene-1-carboxylate => 2-Succinylbenzoate. 2-Succinylbenzoate + H2O <=> (1R,6R)-6-Hydroxy-2-succinylcyclohexa-2,4-diene-1-carboxylate (R04031, EC 4.2.1.113). Catalysed by o-succinylbenzoate synthase: menC (SMWW4_v1c33900).
Step 5: 2-Succinylbenzoate => 2-Succinylbenzoyl-CoA. ATP + 2-Succinylbenzoate + CoA <=> AMP + Diphosphate + 2-Succinylbenzoyl-CoA (R04030, EC 6.2.1.26). Catalysed by o-succinylbenzoate---CoA ligase: menE (SMWW4_v1c33890).
Step 6: 2-Succinylbenzoyl-CoA <=> 1,4-Dihydroxy-2-naphthoyl-CoA. 2-Succinylbenzoyl-CoA <=> 1,4-Dihydroxy-2-naphthoyl-CoA + H2O (R07263, EC 4.1.3.36). Catalysed by naphthoate synthase: menB (SMWW4_v1c33910).
Step 7: 1,4-Dihydroxy-2-naphthoyl-CoA => 1,4-Dihydroxy-2-naphthoate. 1,4-Dihydroxy-2-naphthoyl-CoA + H2O <=> 1,4-Dihydroxy-2-naphthoate + CoA (R07262, EC 3.1.2.28). Catalysed by 1,4-dihydroxy-2-naphthoyl-CoA hydrolase: ydiI (SMWW4_v1c22060).
Step 8: 1,4-Dihydroxy-2-naphthoate + all-trans-Polyprenyl diphosphate => Demethylmenaquinol. all-trans-Polyprenyl diphosphate + 1,4-Dihydroxy-2-naphthoate <=> Demethylmenaquinol + Diphosphate + CO2 (R10757, EC 2.5.1.74). Catalysed by 1,4-dihydroxy-2-naphthoate polyprenyltransferase: menA (SMWW4_v1c47250).
Step 9: Demethylmenaquinol => Menaquinol. Demethylmenaquinol + S-Adenosyl-L-methionine <=> Menaquinol + S-Adenosyl-L-homocysteine (R09736, EC 2.1.1.163). Catalysed by demethylmenaquinone methyltransferase / 2-methoxy-6-polyprenyl-1,4-benzoquinol methylase: ubiE.

[Further reactions]
* Phylloquinone => Phylloquinol. Phylloquinone + NADH + H+ <=> Phylloquinol + NAD+ (R03816, EC 1.6.5.2). Catalysed by NAD(P)H dehydrogenase (quinone): SMWW4_v1c09360, SMWW4_v1c24540; NAD(P)H dehydrogenase (quinone): SMWW4_v1c11440, wrbA (SMWW4_v1c17630).
* Links 2-Polyprenyl-3-methyl-6-methoxy-1,4-benzoquinone and 2-Polyprenyl-3-methyl-5-hydroxy-6-methoxy-1,4-benzoquinone. 2-Polyprenyl-3-methyl-6-methoxy-1,4-benzoquinone + Reduced acceptor + Oxygen <=> 2-Polyprenyl-3-methyl-5-hydroxy-6-methoxy-1,4-benzoquinone + Acceptor + H2O (R08775, EC 1.14.13.-). Catalysed by 3-demethoxyubiquinol 3-hydroxylase: ubiF.
* Menaquinone => Menaquinol. Menaquinone + H+ + NADH <=> Menaquinol + NAD+ (R02964, EC 1.6.5.2). Catalysed by NAD(P)H dehydrogenase (quinone): SMWW4_v1c09360, SMWW4_v1c24540; NAD(P)H dehydrogenase (quinone): SMWW4_v1c11440, wrbA.
* 2-Polyprenyl-6-methoxyphenol + Oxygen <=> 2-Polyprenyl-6-methoxy-1,4-benzoquinone + H2O (R08773, EC 1.14.13.-). Catalysed by 2-octaprenyl-6-methoxyphenol hydroxylase: ubiH.
* 2-Polyprenyl-6-methoxy-1,4-benzoquinone + S-Adenosyl-L-methionine <=> 2-Polyprenyl-3-methyl-6-methoxy-1,4-benzoquinone + S-Adenosyl-L-homocysteine (R08774). Catalysed by demethylmenaquinone methyltransferase / 2-methoxy-6-polyprenyl-1,4-benzoquinol methylase: ubiE.

[Other genes on the map]
* yhbT (SMWW4_v1c04470): putative lipid carrier protein, COG3154 family [K24843]

[Modules complete in this genome]
* Ubiquinone biosynthesis, prokaryotes, chorismate (+ polyprenyl-PP) => ubiquinol (M00117)
* Ubiquinone biosynthesis, O2-independent, prokaryotes, chorismate (+ polyprenyl-PP) => ubiquinol (M00989)
